A KEGG organism pathway
Organism: Gorilla gorilla gorilla (western lowland gorilla) (Eukaryotes > Animals > Mammals > Primates)
Projected from a reference pathway through KEGG orthologs, so not all of it need apply to this organism.

## Interactions and regulation (reference wiring, genes placed by orthology)
  Key: -> activation, -| inhibition, => induced expression, =| repressed expression, --- binding, -+- dissociation, ..> indirect effect, -/- lost interaction, ... state change.
  L-Glutamate -> GRIA1/GRIA2; GRIN1 group (GRIN1, GRIN2A, GRIN2B, GRIN2C, GRIN2D); GRM1/GRM5
  GRIA1/GRIA2 ..> GRIN1 group
  GRIN1 group is linked to CALM2 group (CALM2, CALML4, CALM1, CALML5, CALML3, CALM3, CALML6, 101140627 [CALM]) via Calcium cation
  CALM2 group is linked to CACNA1C and ITPR1/ITPR2/ITPR3 via Calcium cation
  CALM2 group -> PPP3CB group (PPP3CB, PPP3CA, PPP3CC, PPP3R2, PPP3R1); ADCY1/ADCY8; CAMK2D group (CAMK2D, CAMK2G, CAMK2B, CAMK2A); HRAS/KRAS/NRAS; CAMK4
  ADCY1/ADCY8 is linked to PRKACB/PRKACG/PRKACA and RAPGEF3 via 3',5'-Cyclic AMP
  RAPGEF3 -> RAP1A/RAP1B
  RAP1A/RAP1B -> BRAF/RAF1/ARAF
  BRAF/RAF1/ARAF -> MAP2K1/MAP2K2
  MAP2K1/MAP2K2 -> MAPK3/MAPK1
  MAPK3/MAPK1 -> RPS6KA1 group (RPS6KA1, RPS6KA6, RPS6KA2, RPS6KA3)
  RPS6KA1 group -> ATF4/101153927 [ATF4] (phosphorylation)
  PRKACB/PRKACG/PRKACA -> RAP1A/RAP1B; MAPK3/MAPK1
  PRKACB/PRKACG/PRKACA -> GRIA1/GRIA2; PPP1R1A (phosphorylation)
  PPP1R1A -| PPP1CB/PPP1CC/PPP1CA
  PPP1CB/PPP1CC/PPP1CA -| CAMK2D group
  CAMK2D group -> GRM1/GRM5
  CAMK2D group -> GRIA1/GRIA2 (phosphorylation)
  CAMK2D group ..> MAPK3/MAPK1
  GRM1/GRM5 -> GNAQ
  GNAQ -> PLCB3 group (PLCB3, PLCB2, PLCB1, PLCB4)
  PLCB3 group is linked to PRKCA/PRKCB/PRKCG via Diacylglycerol
  PLCB3 group is linked to ITPR1/ITPR2/ITPR3 via D-myo-Inositol 1,4,5-trisphosphate
  PRKCA/PRKCB/PRKCG ..> GRIN1 group
  PPP3CB group -| PPP1R1A
  HRAS/KRAS/NRAS -> BRAF/RAF1/ARAF
  CAMK4 -> CREBBP/EP300 (phosphorylation)
  CREBBP/EP300 --- ATF4/101153927 [ATF4]

## Genes
  CALM2 (101139013): calmodulin-2 isoform X1 [K02183]
  CALML4 (101139397): calmodulin-like protein 4 isoform X1 [K02183]
  101140627: calmodulin-2-like [K02183]
  CALM1 (101149474): calmodulin-1 [K02183]
  CALML5 (101151113): calmodulin-like protein 5 [K02183]
  CALML3 (101151475): calmodulin-like protein 3 [K02183]
  CALM3 (129528583): calmodulin-3 [K02183]
  CALML6 (129532589): calmodulin-like protein 6 isoform X1 [K02183]
  PRKCA (101124828): protein kinase [K02677; EC 2.7.11.13]
  HRAS (101136425): GTPase HRas isoform X1 [K02833]
  PRKACB (101134260): cAMP-dependent protein kinase catalytic subunit beta isoform X1 [K04345; EC 2.7.11.11]
  PRKACG (101151469): cAMP-dependent protein kinase catalytic subunit gamma [K04345; EC 2.7.11.11]
  PRKACA (129528907): cAMP-dependent protein kinase catalytic subunit alpha isoform X1 [K04345; EC 2.7.11.11]
  PPP3CB (101132713): serine/threonine-protein phosphatase 2B catalytic subunit beta isoform isoform X1 [K04348; EC 3.1.3.16]
  PPP3CA (101144930): serine/threonine-protein phosphatase 2B catalytic subunit alpha isoform isoform X1 [K04348; EC 3.1.3.16]
  PPP3CC (101146305): serine/threonine-protein phosphatase 2B catalytic subunit gamma isoform isoform X1 [K04348; EC 3.1.3.16]
  RAP1A (101125618): ras-related protein Rap-1A [K04353]
  BRAF (101145098): serine/threonine-protein kinase B-raf isoform X1 [K04365; EC 2.7.11.1]
  RAF1 (101136454): RAF proto-oncogene serine/threonine-protein kinase isoform X3 [K04366; EC 2.7.11.1]
  MAP2K1 (101132391): dual specificity mitogen-activated protein kinase kinase 1 isoform X1 [K04368; EC 2.7.12.2]
  MAP2K2 (101126885): dual specificity mitogen-activated protein kinase kinase 2 [K04369; EC 2.7.12.2]
  MAPK3 (101135988): LOW QUALITY PROTEIN: mitogen-activated protein kinase 3 [K04371; EC 2.7.11.24]
  MAPK1 (101140164): mitogen-activated protein kinase 1 [K04371; EC 2.7.11.24]
  RPS6KA1 (101128748): ribosomal protein S6 kinase alpha-1 isoform X1 [K04373; EC 2.7.11.1]
  RPS6KA6 (101131367): ribosomal protein S6 kinase alpha-6 isoform X1 [K04373; EC 2.7.11.1]
  RPS6KA2 (101132937): ribosomal protein S6 kinase alpha-2 isoform X2 [K04373; EC 2.7.11.1]
  RPS6KA3 (101132954): ribosomal protein S6 kinase alpha-3 isoform X3 [K04373; EC 2.7.11.1]
  ATF4 (101139584): cyclic AMP-dependent transcription factor ATF-4 [K04374]
  101153927: cyclic AMP-dependent transcription factor ATF-4 [K04374]
  CREBBP (101144808): CREB-binding protein isoform X1 [K04498; EC 2.3.1.48]
  EP300 (101153383): histone acetyltransferase p300 isoform X2 [K04498; EC 2.3.1.48]
  CAMK2D (101134676): calcium/calmodulin-dependent protein kinase type II subunit delta isoform X29 [K04515; EC 2.7.11.17]
  CAMK2G (101136547): calcium/calmodulin-dependent protein kinase type II subunit gamma isoform X1 [K04515; EC 2.7.11.17]
  CAMK2B (101148194): calcium/calmodulin-dependent protein kinase type II subunit beta isoform X1 [K04515; EC 2.7.11.17]
  CAMK2A (101153594): calcium/calmodulin-dependent protein kinase type II subunit alpha isoform X1 [K04515; EC 2.7.11.17]
  GRM1 (101150458): metabotropic glutamate receptor 1 isoform X1 [K04603]
  GRM5 (101148125): metabotropic glutamate receptor 5 isoform X1 [K04604]
  GNAQ (101149651): guanine nucleotide-binding protein G(q) subunit alpha [K04634]
  CACNA1C (101134060): voltage-dependent L-type calcium channel subunit alpha-1C isoform X1 [K04850]
  ITPR1 (101151145): inositol 1,4,5-trisphosphate receptor type 1 isoform X1 [K04958]
  ITPR2 (101151502): inositol 1,4,5-trisphosphate receptor type 2 [K04959]
  ITPR3 (101124725): inositol 1,4,5-trisphosphate receptor type 3 isoform X6 [K04960]
  GRIA1 (101145558): glutamate receptor 1 isoform X2 [K05197]
  GRIA2 (101146262): glutamate receptor 2 isoform X3 [K05198]
  GRIN1 (101146203): glutamate receptor ionotropic, NMDA 1 isoform X1 [K05208]
  GRIN2A (101124569): glutamate receptor ionotropic, NMDA 2A isoform X2 [K05209]
  GRIN2B (101127573): glutamate receptor ionotropic, NMDA 2B [K05210]
  GRIN2C (101146970): glutamate receptor ionotropic, NMDA 2C [K05211]
  GRIN2D (101128942): glutamate receptor ionotropic, NMDA 2D [K05212]
  PLCB3 (101129357): 1-phosphatidylinositol 4,5-bisphosphate phosphodiesterase beta-3 [K05858; EC 3.1.4.11]
  PLCB2 (101140350): 1-phosphatidylinositol 4,5-bisphosphate phosphodiesterase beta-2 isoform X1 [K05858; EC 3.1.4.11]
  PLCB1 (101153613): 1-phosphatidylinositol 4,5-bisphosphate phosphodiesterase beta-1 isoform X1 [K05858; EC 3.1.4.11]
  PLCB4 (101154323): 1-phosphatidylinositol 4,5-bisphosphate phosphodiesterase beta-4 [K05858; EC 3.1.4.11]
  CAMK4 (101140371): calcium/calmodulin-dependent protein kinase type IV isoform X2 [K05869; EC 2.7.11.17]
  PPP3R2 (101144871): calcineurin subunit [K06268]
  PPP3R1 (115933538): calcineurin subunit [K06268]
  PPP1CB (101129953): serine/threonine-protein phosphatase PP1-beta catalytic subunit [K06269; EC 3.1.3.16]
  PPP1CC (101143438): serine/threonine-protein phosphatase PP1-gamma catalytic subunit [K06269; EC 3.1.3.16]
  PPP1CA (129525268): serine/threonine-protein phosphatase PP1-alpha catalytic subunit [K06269; EC 3.1.3.16]
  KRAS (101144039): GTPase KRas isoform X1 [K07827]
  NRAS (101146562): GTPase NRas [K07828]
  RAP1B (101125880): ras-related protein Rap-1b isoform X1 [K07836]
  RAPGEF3 (101153785): rap guanine nucleotide exchange factor 3 isoform X3 [K08014]
  ADCY1 (101125943): adenylate cyclase type 1 [K08041; EC 4.6.1.1]
  ADCY8 (101142672): adenylate cyclase type 8 isoform X1 [K08048; EC 4.6.1.1]
  PPP1R1A (101140838): protein phosphatase 1 regulatory subunit 1A [K08050]
  ARAF (101134493): serine/threonine-protein kinase A-Raf [K08845; EC 2.7.11.1]
  PRKCB (101150691): protein kinase [K19662; EC 2.7.11.13]
  PRKCG (101139074): protein kinase [K19663; EC 2.7.11.13]

The pathway described above: Long-term potentiation - Gorilla gorilla gorilla (western lowland gorilla)
KEGG pathway ggo04720
Class: Organismal Systems > Nervous system
